Glycine biosynthesis in Neptunomonas concharum

Class: Amino-acid biosynthesis. Proteins placed by automatic annotation (unreviewed entries).

Sub-pathway: glycine from L-serine
Step 1 of 1: glycine hydroxymethyltransferase (EC 2.1.2.1). Genes: glyA (F0U83_01870, A0A5P1R7C7), glyA (F0U83_11805, A0A5P1RDJ5)
  (6R)-5,10-methylene-5,6,7,8-tetrahydrofolate + glycine + H2O = (6S)-5,6,7,8-tetrahydrofolate + L-serine [RHEA:15481]
